Pathway: Polyketide sugar unit biosynthesis - Algoriphagus halophytocola
KEGG pathway ahao00523
Organism: Algoriphagus halophytocola (Prokaryotes > Bacteria > Bacteroidota > Algoriphagus)
Derived from the reference map by orthology, which does not show that the pathway is active here.
Only part of this genome's gene assignments is listed here.
Class: Metabolism > Metabolism of terpenoids and polyketides

dTDP-L-Rha biosynthesis, Glc-1P => dTDP-L-Rha (module M00793, complete in this genome)
(1) D-Glucose 1-phosphate => dTDP-glucose. dTTP + D-Glucose 1-phosphate <=> Diphosphate + dTDP-glucose (R02328, EC 2.7.7.24). Catalysed by glucose-1-phosphate thymidylyltransferase: rfbA (OM944_03790), rfbA (OM944_05110).
(2) dTDP-glucose => dTDP-4-oxo-6-deoxy-D-glucose. dTDP-glucose <=> dTDP-4-oxo-6-deoxy-D-glucose + H2O (R06513, EC 4.2.1.46). Catalysed by dTDP-glucose 4,6-dehydratase: rfbB (OM944_01370), rfbB (OM944_05095).
(3) dTDP-4-oxo-6-deoxy-D-glucose <=> dTDP-4-dehydro-beta-L-rhamnose (R06514, EC 5.1.3.13). Catalysed by dTDP-4-dehydrorhamnose 3,5-epimerase: rfbC (OM944_05105), rfbC (OM944_13460).
(4) dTDP-4-dehydro-beta-L-rhamnose => dTDP-L-rhamnose. Reaction R02777.

Modules complete in this genome
  dTDP-L-Rha biosynthesis, Glc-1P => dTDP-L-Rha (M00793)
